2662455.3 (emmamglass/ProbioticsAndWomensHealth): Phenylpropanoid biosynthesis
Organism: Paraclostridium dentum
4 reactions and 5 genes.
The model file names no subsystems; reactions are grouped by the subsystem or pathway that their identifiers have in BiGG, VMH, KEGG or MetaCyc, so a group may be only a fragment of its pathway.
Identifiers like cad:Curi_c29110 are KEGG genes, often of other species, which seem to stand in for this genome's matching genes.

1. phenylacrylic acid decarboxylase, EC 4.1.1.-
   4-Coumarate + H+ → 4-Vinylphenol + CO2  (cytosol)
   Genes: cad:Curi_c29110 or din:Selin_2041

2. rxn02415, EC 4.1.1.-
   Caffeate + H+ → 3,4-Dihydroxystyrene + CO2  (cytosol)
   Genes: cad:Curi_c29110 or din:Selin_2041

3. S-Adenosyl-L-Methionine:Caffeoyl-Coa 3-O-Methyltransferase, EC 2.1.1.104
   5-Hydroxyferuloyl-CoA + S-Adenosyl-L-methionine ⇌ Sinapoyl-CoA + S-Adenosyl-homocysteine + H+  (cytosol)
   Genes: bce:BC4378

4. Beta-D-Glucosyl-2-Coumarinate Glucohydrolase, EC 3.2.1.21
   beta-D-Glucosyl-2-coumarinate + H2O ⇌ 2-Coumarinate + beta-D-Glucose  (cytosol)
   Genes: roc:HF520_00675 or now:GBF35_11770

Genes: cad:Curi_c29110, din:Selin_2041, bce:BC4378, roc:HF520_00675, now:GBF35_11770